MapMan bin: Secondary metabolism > terpenoids > isoprenyl diphosphate biosynthesis > geranyl diphosphate synthase complex > regulatory subunit SSU/IDS12
Species: Eragrostis curvula
Database: MapMan bin assignment (PLAZA 5.0)
Identifier: 9.1.3.1.2
Parent bin: Secondary metabolism > terpenoids > isoprenyl diphosphate biosynthesis > geranyl diphosphate synthase complex

Genes assigned to this bin (1):
- EJB05_19451
